Organism: Solanum tuberosum
Source: PlantRegMap
Method: promoter scan with the factor's binding motif, no further support

Genes with the motif in their promoter (1096):
GAME9, MLO, PDHE1-A, PGSC0003DMG400000015, PGSC0003DMG400000016, PGSC0003DMG400000112, PGSC0003DMG400000133, PGSC0003DMG400000191, PGSC0003DMG400000255, PGSC0003DMG400000256, PGSC0003DMG400000325, PGSC0003DMG400000331, PGSC0003DMG400000347, PGSC0003DMG400000377, PGSC0003DMG400000395, PGSC0003DMG400000421, PGSC0003DMG400000581, PGSC0003DMG400000612, PGSC0003DMG400000653, PGSC0003DMG400000741, PGSC0003DMG400000757, PGSC0003DMG400000840, PGSC0003DMG400000926, PGSC0003DMG400000977, PGSC0003DMG400001006,
PGSC0003DMG400001039, PGSC0003DMG400001073, PGSC0003DMG400001257, PGSC0003DMG400001431, PGSC0003DMG400001496, PGSC0003DMG400001595, PGSC0003DMG400001659, PGSC0003DMG400001779, PGSC0003DMG400001781, PGSC0003DMG400001789, PGSC0003DMG400001809, PGSC0003DMG400001822, PGSC0003DMG400001829, PGSC0003DMG400001983, PGSC0003DMG400002124, PGSC0003DMG400002187, PGSC0003DMG400002219, PGSC0003DMG400002225, PGSC0003DMG400002228, PGSC0003DMG400002261, PGSC0003DMG400002275, PGSC0003DMG400002276, PGSC0003DMG400002313, PGSC0003DMG400002330, PGSC0003DMG400002383,
PGSC0003DMG400002491, PGSC0003DMG400002534, PGSC0003DMG400002564, PGSC0003DMG400002586, PGSC0003DMG400002675, PGSC0003DMG400002758, PGSC0003DMG400002785, PGSC0003DMG400002840, PGSC0003DMG400002853, PGSC0003DMG400003076, PGSC0003DMG400003176, PGSC0003DMG400003437, PGSC0003DMG400003448, PGSC0003DMG400003474, PGSC0003DMG400003511, PGSC0003DMG400003553, PGSC0003DMG400003569, PGSC0003DMG400003701, PGSC0003DMG400003743, PGSC0003DMG400003792, PGSC0003DMG400003805, PGSC0003DMG400003887, PGSC0003DMG400003912, PGSC0003DMG400003957, PGSC0003DMG400003981,
PGSC0003DMG400003986, PGSC0003DMG400004000, PGSC0003DMG400004118, PGSC0003DMG400004124, PGSC0003DMG400004401, PGSC0003DMG400004416, PGSC0003DMG400004628, PGSC0003DMG400004649, PGSC0003DMG400004670, PGSC0003DMG400004674, PGSC0003DMG400004908, PGSC0003DMG400004909, PGSC0003DMG400004998, PGSC0003DMG400005043, PGSC0003DMG400005046, PGSC0003DMG400005081, PGSC0003DMG400005170, PGSC0003DMG400005172, PGSC0003DMG400005258, PGSC0003DMG400005284, PGSC0003DMG400005305, PGSC0003DMG400005344, PGSC0003DMG400005377, PGSC0003DMG400005440, PGSC0003DMG400005465,
PGSC0003DMG400005492, PGSC0003DMG400005609, PGSC0003DMG400005638, PGSC0003DMG400005784, PGSC0003DMG400005791, PGSC0003DMG400005886, PGSC0003DMG400005902, PGSC0003DMG400005967, PGSC0003DMG400005976, PGSC0003DMG400006021, PGSC0003DMG400006046, PGSC0003DMG400006048, PGSC0003DMG400006179, PGSC0003DMG400006395, PGSC0003DMG400006396, PGSC0003DMG400006442, PGSC0003DMG400006483, PGSC0003DMG400006531, PGSC0003DMG400006571, PGSC0003DMG400006592, PGSC0003DMG400006733, PGSC0003DMG400006840, PGSC0003DMG400006919, PGSC0003DMG400006945, PGSC0003DMG400006965,
PGSC0003DMG400007002, PGSC0003DMG400007004, PGSC0003DMG400007035, PGSC0003DMG400007039, PGSC0003DMG400007059, PGSC0003DMG400007060, PGSC0003DMG400007140, PGSC0003DMG400007180, PGSC0003DMG400007181, PGSC0003DMG400007190, PGSC0003DMG400007231, PGSC0003DMG400007262, PGSC0003DMG400007268, PGSC0003DMG400007312, PGSC0003DMG400007321, PGSC0003DMG400007366, PGSC0003DMG400007478, PGSC0003DMG400007534, PGSC0003DMG400007546, PGSC0003DMG400007565, PGSC0003DMG400007641, PGSC0003DMG400007644, PGSC0003DMG400007645, PGSC0003DMG400007775, PGSC0003DMG400007861,
PGSC0003DMG400007867, PGSC0003DMG400007883, PGSC0003DMG400007898, PGSC0003DMG400007900, PGSC0003DMG400007915, PGSC0003DMG400007948, PGSC0003DMG400007949, PGSC0003DMG400007952, PGSC0003DMG400007981, PGSC0003DMG400008063, PGSC0003DMG400008101, PGSC0003DMG400008123, PGSC0003DMG400008144, PGSC0003DMG400008255, PGSC0003DMG400008259, PGSC0003DMG400008284, PGSC0003DMG400008325, PGSC0003DMG400008403, PGSC0003DMG400008536, PGSC0003DMG400008575, PGSC0003DMG400008664, PGSC0003DMG400008707, PGSC0003DMG400008738, PGSC0003DMG400008740, PGSC0003DMG400008848,
PGSC0003DMG400008929, PGSC0003DMG400008957, PGSC0003DMG400008971, PGSC0003DMG400009010, PGSC0003DMG400009097, PGSC0003DMG400009455, PGSC0003DMG400009534, PGSC0003DMG400009575, PGSC0003DMG400009580, PGSC0003DMG400009754, PGSC0003DMG400009824, PGSC0003DMG400009912, PGSC0003DMG400009966, PGSC0003DMG400009996, PGSC0003DMG400010166, PGSC0003DMG400010234, PGSC0003DMG400010236, PGSC0003DMG400010294, PGSC0003DMG400010324, PGSC0003DMG400010326, PGSC0003DMG400010351, PGSC0003DMG400010362, PGSC0003DMG400010401, PGSC0003DMG400010422, PGSC0003DMG400010437,
PGSC0003DMG400010627, PGSC0003DMG400010729, PGSC0003DMG400010750, PGSC0003DMG400010812, PGSC0003DMG400010821, PGSC0003DMG400010835, PGSC0003DMG400010867, PGSC0003DMG400010880, PGSC0003DMG400010924, PGSC0003DMG400011071, PGSC0003DMG400011130, PGSC0003DMG400011163, PGSC0003DMG400011217, PGSC0003DMG400011246, PGSC0003DMG400011274, PGSC0003DMG400011287, PGSC0003DMG400011332, PGSC0003DMG400011447, PGSC0003DMG400011484, PGSC0003DMG400011520, PGSC0003DMG400011531, PGSC0003DMG400011617, PGSC0003DMG400011641, PGSC0003DMG400011840, PGSC0003DMG400011944,
PGSC0003DMG400011997, PGSC0003DMG400012148, PGSC0003DMG400012151, PGSC0003DMG400012246, PGSC0003DMG400012262, PGSC0003DMG400012273, PGSC0003DMG400012322, PGSC0003DMG400012418, PGSC0003DMG400012448, PGSC0003DMG400012457, PGSC0003DMG400012559, PGSC0003DMG400012569, PGSC0003DMG400012677, PGSC0003DMG400012740, PGSC0003DMG400012749, PGSC0003DMG400012756, PGSC0003DMG400012759, PGSC0003DMG400012775, PGSC0003DMG400012822, PGSC0003DMG400012876, PGSC0003DMG400012910, PGSC0003DMG400012912, PGSC0003DMG400012948, PGSC0003DMG400012999, PGSC0003DMG400013070,
PGSC0003DMG400013079, PGSC0003DMG400013089, PGSC0003DMG400013098, PGSC0003DMG400013235, PGSC0003DMG400013292, PGSC0003DMG400013323, PGSC0003DMG400013326, PGSC0003DMG400013357, PGSC0003DMG400013399, PGSC0003DMG400013431, PGSC0003DMG400013488, PGSC0003DMG400013616, PGSC0003DMG400013653, PGSC0003DMG400013684, PGSC0003DMG400013686, PGSC0003DMG400013712, PGSC0003DMG400013753, PGSC0003DMG400013826, PGSC0003DMG400013832, PGSC0003DMG400013840, PGSC0003DMG400013857, PGSC0003DMG400013880, PGSC0003DMG400013933, PGSC0003DMG400013975, PGSC0003DMG400014009,
PGSC0003DMG400014132, PGSC0003DMG400014175, PGSC0003DMG400014184, PGSC0003DMG400014204, PGSC0003DMG400014208, PGSC0003DMG400014268, PGSC0003DMG400014274, PGSC0003DMG400014296, PGSC0003DMG400014352, PGSC0003DMG400014363, PGSC0003DMG400014392, PGSC0003DMG400014442, PGSC0003DMG400014547, PGSC0003DMG400014588, PGSC0003DMG400014598, PGSC0003DMG400014641, PGSC0003DMG400014663, PGSC0003DMG400014749, PGSC0003DMG400014770, PGSC0003DMG400014771, PGSC0003DMG400014772, PGSC0003DMG400014774, PGSC0003DMG400014776, PGSC0003DMG400014778, PGSC0003DMG400014779,
PGSC0003DMG400014816, PGSC0003DMG400014870, PGSC0003DMG400015096, PGSC0003DMG400015190, PGSC0003DMG400015200, PGSC0003DMG400015265, PGSC0003DMG400015276, PGSC0003DMG400015323, PGSC0003DMG400015324, PGSC0003DMG400015397, PGSC0003DMG400015403, PGSC0003DMG400015442, PGSC0003DMG400015450, PGSC0003DMG400015456, PGSC0003DMG400015483, PGSC0003DMG400015500, PGSC0003DMG400015550, PGSC0003DMG400015626, PGSC0003DMG400015769, PGSC0003DMG400015806, PGSC0003DMG400015810, PGSC0003DMG400015959, PGSC0003DMG400016143, PGSC0003DMG400016167, PGSC0003DMG400016208,
PGSC0003DMG400016219, PGSC0003DMG400016253, PGSC0003DMG400016377, PGSC0003DMG400016382, PGSC0003DMG400016488, PGSC0003DMG400016524, PGSC0003DMG400016650, PGSC0003DMG400016653, PGSC0003DMG400016785, PGSC0003DMG400016834, PGSC0003DMG400016837, PGSC0003DMG400016920, PGSC0003DMG400017058, PGSC0003DMG400017060, PGSC0003DMG400017285, PGSC0003DMG400017433, PGSC0003DMG400017447, PGSC0003DMG400017508, PGSC0003DMG400017561, PGSC0003DMG400017563, PGSC0003DMG400017567, PGSC0003DMG400017600, PGSC0003DMG400017634, PGSC0003DMG400017715, PGSC0003DMG400017747,
PGSC0003DMG400017776, PGSC0003DMG400017787, PGSC0003DMG400017788, PGSC0003DMG400017822, PGSC0003DMG400017854, PGSC0003DMG400017862, PGSC0003DMG400017879, PGSC0003DMG400017900, PGSC0003DMG400018017, PGSC0003DMG400018021, PGSC0003DMG400018114, PGSC0003DMG400018150, PGSC0003DMG400018185, PGSC0003DMG400018314, PGSC0003DMG400018385, PGSC0003DMG400018406, PGSC0003DMG400018446, PGSC0003DMG400018464, PGSC0003DMG400018469, PGSC0003DMG400018498, PGSC0003DMG400018502, PGSC0003DMG400018520, PGSC0003DMG400018535, PGSC0003DMG400018557, PGSC0003DMG400018630,
PGSC0003DMG400018663, PGSC0003DMG400018665, PGSC0003DMG400018747, PGSC0003DMG400018749, PGSC0003DMG400018762, PGSC0003DMG400018779, PGSC0003DMG400018804, PGSC0003DMG400018856, PGSC0003DMG400018901, PGSC0003DMG400018917, PGSC0003DMG400018930, PGSC0003DMG400019134, PGSC0003DMG400019139, PGSC0003DMG400019142, PGSC0003DMG400019166, PGSC0003DMG400019281, PGSC0003DMG400019283, PGSC0003DMG400019295, PGSC0003DMG400019445, PGSC0003DMG400019448, PGSC0003DMG400019456, PGSC0003DMG400019465, PGSC0003DMG400019495, PGSC0003DMG400019514, PGSC0003DMG400019609,
PGSC0003DMG400019658, PGSC0003DMG400019724, PGSC0003DMG400019744, PGSC0003DMG400019791, PGSC0003DMG400019863, PGSC0003DMG400019893, PGSC0003DMG400019997, PGSC0003DMG400020070, PGSC0003DMG400020081, PGSC0003DMG400020113, PGSC0003DMG400020160, PGSC0003DMG400020162, PGSC0003DMG400020177, PGSC0003DMG400020230, PGSC0003DMG400020241, PGSC0003DMG400020248, PGSC0003DMG400020260, PGSC0003DMG400020269, PGSC0003DMG400020321, PGSC0003DMG400020362, PGSC0003DMG400020384, PGSC0003DMG400020580, PGSC0003DMG400020583, PGSC0003DMG400020812, PGSC0003DMG400020852,
PGSC0003DMG400020868, PGSC0003DMG400020885, PGSC0003DMG400020947, PGSC0003DMG400020983, PGSC0003DMG400021123, PGSC0003DMG400021142, PGSC0003DMG400021146, PGSC0003DMG400021166, PGSC0003DMG400021190, PGSC0003DMG400021336, PGSC0003DMG400021384, PGSC0003DMG400021405, PGSC0003DMG400021425, PGSC0003DMG400021515, PGSC0003DMG400021517, PGSC0003DMG400021548, PGSC0003DMG400021557, PGSC0003DMG400021574, PGSC0003DMG400021589, PGSC0003DMG400021596, PGSC0003DMG400021603, PGSC0003DMG400021689, PGSC0003DMG400021767, PGSC0003DMG400021777, PGSC0003DMG400021789,
PGSC0003DMG400021798, PGSC0003DMG400021826, PGSC0003DMG400021838, PGSC0003DMG400021853, PGSC0003DMG400021990, PGSC0003DMG400021996, PGSC0003DMG400022031, PGSC0003DMG400022061, PGSC0003DMG400022139, PGSC0003DMG400022173, PGSC0003DMG400022199, PGSC0003DMG400022208, PGSC0003DMG400022387, PGSC0003DMG400022406, PGSC0003DMG400022414, PGSC0003DMG400022464, PGSC0003DMG400022496, PGSC0003DMG400022528, PGSC0003DMG400022689, PGSC0003DMG400022704, PGSC0003DMG400022715, PGSC0003DMG400022729, PGSC0003DMG400022785, PGSC0003DMG400022843, PGSC0003DMG400023249,
PGSC0003DMG400023450, PGSC0003DMG400023458, PGSC0003DMG400023471, PGSC0003DMG400023479, PGSC0003DMG400023483, PGSC0003DMG400023510, PGSC0003DMG400023567, PGSC0003DMG400023745, PGSC0003DMG400023781, PGSC0003DMG400023914, PGSC0003DMG400023966, PGSC0003DMG400024072, PGSC0003DMG400024125, PGSC0003DMG400024175, PGSC0003DMG400024255, PGSC0003DMG400024271, PGSC0003DMG400024313, PGSC0003DMG400024370, PGSC0003DMG400024392, PGSC0003DMG400024409, PGSC0003DMG400024412, PGSC0003DMG400024475, PGSC0003DMG400024627, PGSC0003DMG400024637, PGSC0003DMG400024711,
PGSC0003DMG400024920, PGSC0003DMG400024926, PGSC0003DMG400024950, PGSC0003DMG400024982, PGSC0003DMG400024993, PGSC0003DMG400025115, PGSC0003DMG400025125, PGSC0003DMG400025135, PGSC0003DMG400025184, PGSC0003DMG400025330, PGSC0003DMG400025334, PGSC0003DMG400025377, PGSC0003DMG400025398, PGSC0003DMG400025534, PGSC0003DMG400025560, PGSC0003DMG400025606, PGSC0003DMG400025619, PGSC0003DMG400025747, PGSC0003DMG400025752, PGSC0003DMG400025769, PGSC0003DMG400025819, PGSC0003DMG400025868, PGSC0003DMG400025882, PGSC0003DMG400025917, PGSC0003DMG400025939,
PGSC0003DMG400026059, PGSC0003DMG400026065, PGSC0003DMG400026070, PGSC0003DMG400026095, PGSC0003DMG400026107, PGSC0003DMG400026111, PGSC0003DMG400026128, PGSC0003DMG400026236, PGSC0003DMG400026295, PGSC0003DMG400026360, PGSC0003DMG400026501, PGSC0003DMG400026584, PGSC0003DMG400026623, PGSC0003DMG400026641, PGSC0003DMG400026748, PGSC0003DMG400026760, PGSC0003DMG400026860, PGSC0003DMG400026864, PGSC0003DMG400026912, PGSC0003DMG400026945, PGSC0003DMG400026978, PGSC0003DMG400027011, PGSC0003DMG400027046, PGSC0003DMG400027072, PGSC0003DMG400027089,
PGSC0003DMG400027151, PGSC0003DMG400027188, PGSC0003DMG400027212, PGSC0003DMG400027225, PGSC0003DMG400027240, PGSC0003DMG400027278, PGSC0003DMG400027369, PGSC0003DMG400027403, PGSC0003DMG400027473, PGSC0003DMG400027479, PGSC0003DMG400027533, PGSC0003DMG400027567, PGSC0003DMG400027651, PGSC0003DMG400027841, PGSC0003DMG400027900, PGSC0003DMG400027923, PGSC0003DMG400028009, PGSC0003DMG400028061, PGSC0003DMG400028064, PGSC0003DMG400028104, PGSC0003DMG400028144, PGSC0003DMG400028192, PGSC0003DMG400028214, PGSC0003DMG400028275, PGSC0003DMG400028287,
PGSC0003DMG400028301, PGSC0003DMG400028303, PGSC0003DMG400028375, PGSC0003DMG400028468, PGSC0003DMG400028485, PGSC0003DMG400028526, PGSC0003DMG400028583, PGSC0003DMG400028690, PGSC0003DMG400028810, PGSC0003DMG400028857, PGSC0003DMG400028897, PGSC0003DMG400028987, PGSC0003DMG400029022, PGSC0003DMG400029106, PGSC0003DMG400029174, PGSC0003DMG400029229, PGSC0003DMG400029271, PGSC0003DMG400029309, PGSC0003DMG400029347, PGSC0003DMG400029415, PGSC0003DMG400029704, PGSC0003DMG400029727, PGSC0003DMG400029832, PGSC0003DMG400029845, PGSC0003DMG400029854,
PGSC0003DMG400029857, PGSC0003DMG400030126, PGSC0003DMG400030168, PGSC0003DMG400030171, PGSC0003DMG400030253, PGSC0003DMG400030273, PGSC0003DMG400030284, PGSC0003DMG400030318, PGSC0003DMG400030332, PGSC0003DMG400030345, PGSC0003DMG400030347, PGSC0003DMG400030416, PGSC0003DMG400030425, PGSC0003DMG400030433, PGSC0003DMG400030457, PGSC0003DMG400030530, PGSC0003DMG400030565, PGSC0003DMG400030634, PGSC0003DMG400030683, PGSC0003DMG400030719, PGSC0003DMG400030770, PGSC0003DMG400030789, PGSC0003DMG400030809, PGSC0003DMG400030823, PGSC0003DMG400030993,
PGSC0003DMG400031190, PGSC0003DMG400031212, PGSC0003DMG400031288, PGSC0003DMG400031431, PGSC0003DMG400031463, PGSC0003DMG400031472, PGSC0003DMG400031535, PGSC0003DMG400031794, PGSC0003DMG400031796, PGSC0003DMG400031825, PGSC0003DMG400031848, PGSC0003DMG400031863, PGSC0003DMG400032103, PGSC0003DMG400032269, PGSC0003DMG400032276, PGSC0003DMG400032534, PGSC0003DMG400032535, PGSC0003DMG400032539, PGSC0003DMG400032550, PGSC0003DMG400033067, PGSC0003DMG400033151, PGSC0003DMG400033353, PGSC0003DMG400033637, PGSC0003DMG400033641, PGSC0003DMG400033687,
PGSC0003DMG400033689, PGSC0003DMG400033882, PGSC0003DMG400034334, PGSC0003DMG400034344, PGSC0003DMG400034349, PGSC0003DMG400034364, PGSC0003DMG400034386, PGSC0003DMG400034399, PGSC0003DMG400034416, PGSC0003DMG400034431, PGSC0003DMG400034587, PGSC0003DMG400034632, PGSC0003DMG400034696, PGSC0003DMG400034797, PGSC0003DMG400034835, PGSC0003DMG400034869, PGSC0003DMG400034917, PGSC0003DMG400034941, PGSC0003DMG400034951, PGSC0003DMG400034958, PGSC0003DMG400034976, PGSC0003DMG400035000, PGSC0003DMG400035061, PGSC0003DMG400035072, PGSC0003DMG400035140,
PGSC0003DMG400035155, PGSC0003DMG400035196, PGSC0003DMG400035310, PGSC0003DMG400035349, PGSC0003DMG400035383, PGSC0003DMG400035390, PGSC0003DMG400035445, PGSC0003DMG400035472, PGSC0003DMG400035510, PGSC0003DMG400035552, PGSC0003DMG400035582, PGSC0003DMG400035763, PGSC0003DMG400035801, PGSC0003DMG400035803, PGSC0003DMG400035841, PGSC0003DMG400035903, PGSC0003DMG400035904, PGSC0003DMG400035915, PGSC0003DMG400035953, PGSC0003DMG400035997, PGSC0003DMG400036006, PGSC0003DMG400036135, PGSC0003DMG400036141, PGSC0003DMG400036217, PGSC0003DMG400036228,
PGSC0003DMG400036241, PGSC0003DMG400036267, PGSC0003DMG400036307, PGSC0003DMG400036325, PGSC0003DMG400036368, PGSC0003DMG400036466, PGSC0003DMG400036471, PGSC0003DMG400036477, PGSC0003DMG400036481, PGSC0003DMG400036507, PGSC0003DMG400036531, PGSC0003DMG400036581, PGSC0003DMG400036608, PGSC0003DMG400036654, PGSC0003DMG400036668, PGSC0003DMG400036669, PGSC0003DMG400036785, PGSC0003DMG400036796, PGSC0003DMG400036815, PGSC0003DMG400036937, PGSC0003DMG400037017, PGSC0003DMG400037047, PGSC0003DMG400037076, PGSC0003DMG400037132, PGSC0003DMG400037161,
PGSC0003DMG400037180, PGSC0003DMG400037350, PGSC0003DMG400037513, PGSC0003DMG400037560, PGSC0003DMG400037566, PGSC0003DMG400037583, PGSC0003DMG400037613, PGSC0003DMG400037629, PGSC0003DMG400037631, PGSC0003DMG400037637, PGSC0003DMG400037700, PGSC0003DMG400037704, PGSC0003DMG400037739, PGSC0003DMG400037785, PGSC0003DMG400037793, PGSC0003DMG400037801, PGSC0003DMG400037812, PGSC0003DMG400037821, PGSC0003DMG400037894, PGSC0003DMG400037970, PGSC0003DMG400038029, PGSC0003DMG400038037, PGSC0003DMG400038050, PGSC0003DMG400038066, PGSC0003DMG400038087,
PGSC0003DMG400038089, PGSC0003DMG400038095, PGSC0003DMG400038129, PGSC0003DMG400038164, PGSC0003DMG400038269, PGSC0003DMG400038310, PGSC0003DMG400038390, PGSC0003DMG400038398, PGSC0003DMG400038439, PGSC0003DMG400038509, PGSC0003DMG400038512, PGSC0003DMG400038646, PGSC0003DMG400038654, PGSC0003DMG400038657, PGSC0003DMG400038667, PGSC0003DMG400038718, PGSC0003DMG400038826, PGSC0003DMG400038828, PGSC0003DMG400038898, PGSC0003DMG400038934, PGSC0003DMG400038944, PGSC0003DMG400038971, PGSC0003DMG400038994, PGSC0003DMG400039006, PGSC0003DMG400039014,
PGSC0003DMG400039107, PGSC0003DMG400039113, PGSC0003DMG400039118, PGSC0003DMG400039216, PGSC0003DMG400039333, PGSC0003DMG400039342, PGSC0003DMG400039436, PGSC0003DMG400039481, PGSC0003DMG400039520, PGSC0003DMG400039599, PGSC0003DMG400039605, PGSC0003DMG400039634, PGSC0003DMG400039656, PGSC0003DMG400039665, PGSC0003DMG400039702, PGSC0003DMG400039748, PGSC0003DMG400039773, PGSC0003DMG400039780, PGSC0003DMG400039784, PGSC0003DMG400039786, PGSC0003DMG400039788, PGSC0003DMG400039864, PGSC0003DMG400039874, PGSC0003DMG400039877, PGSC0003DMG400039959,
PGSC0003DMG400040012, PGSC0003DMG400040110, PGSC0003DMG400040197, PGSC0003DMG400040214, PGSC0003DMG400040236, PGSC0003DMG400040246, PGSC0003DMG400040311, PGSC0003DMG400040326, PGSC0003DMG400040341, PGSC0003DMG400040347, PGSC0003DMG400040360, PGSC0003DMG400040361, PGSC0003DMG400040428, PGSC0003DMG400040452, PGSC0003DMG400040458, PGSC0003DMG400040530, PGSC0003DMG400040532, PGSC0003DMG400040617, PGSC0003DMG400040734, PGSC0003DMG400040779, PGSC0003DMG400040799, PGSC0003DMG400040967, PGSC0003DMG400040971, PGSC0003DMG400040976, PGSC0003DMG400040979,
PGSC0003DMG400041032, PGSC0003DMG400041049, PGSC0003DMG400041078, PGSC0003DMG400041098, PGSC0003DMG400041149, PGSC0003DMG400041158, PGSC0003DMG400041172, PGSC0003DMG400041175, PGSC0003DMG400041176, PGSC0003DMG400041182, PGSC0003DMG400041246, PGSC0003DMG400041280, PGSC0003DMG400041297, PGSC0003DMG400041317, PGSC0003DMG400041379, PGSC0003DMG400041400, PGSC0003DMG400041445, PGSC0003DMG400041450, PGSC0003DMG400041459, PGSC0003DMG400041495, PGSC0003DMG400041563, PGSC0003DMG400041610, PGSC0003DMG400041676, PGSC0003DMG400041694, PGSC0003DMG400041697,
PGSC0003DMG400041748, PGSC0003DMG400041771, PGSC0003DMG400041794, PGSC0003DMG400041796, PGSC0003DMG400041844, PGSC0003DMG400041883, PGSC0003DMG400041931, PGSC0003DMG400042000, PGSC0003DMG400042059, PGSC0003DMG400042068, PGSC0003DMG400042085, PGSC0003DMG400042102, PGSC0003DMG400042224, PGSC0003DMG400042235, PGSC0003DMG400042273, PGSC0003DMG400042369, PGSC0003DMG400042390, PGSC0003DMG400042408, PGSC0003DMG400042441, PGSC0003DMG400042452, PGSC0003DMG400042486, PGSC0003DMG400042489, PGSC0003DMG400042503, PGSC0003DMG400042552, PGSC0003DMG400042684,
PGSC0003DMG400042686, PGSC0003DMG400042705, PGSC0003DMG400042820, PGSC0003DMG400042848, PGSC0003DMG400042863, PGSC0003DMG400042878, PGSC0003DMG400042897, PGSC0003DMG400042933, PGSC0003DMG400042962, PGSC0003DMG400042984, PGSC0003DMG400042991, PGSC0003DMG400043044, PGSC0003DMG400043046, PGSC0003DMG400043073, PGSC0003DMG400043089, PGSC0003DMG400043124, PGSC0003DMG400043159, PGSC0003DMG400043188, PGSC0003DMG400043213, PGSC0003DMG400043223, PGSC0003DMG400043325, PGSC0003DMG400043329, PGSC0003DMG400043362, PGSC0003DMG400043373, PGSC0003DMG400043465,
PGSC0003DMG400043493, PGSC0003DMG400043504, PGSC0003DMG400043525, PGSC0003DMG400043626, PGSC0003DMG400043662, PGSC0003DMG400043780, PGSC0003DMG400043810, PGSC0003DMG400043822, PGSC0003DMG400043837, PGSC0003DMG400043843, PGSC0003DMG400043861, PGSC0003DMG400043881, PGSC0003DMG400043928, PGSC0003DMG400043975, PGSC0003DMG400043979, PGSC0003DMG400044067, PGSC0003DMG400044102, PGSC0003DMG400044115, PGSC0003DMG400044174, PGSC0003DMG400044186, PGSC0003DMG400044209, PGSC0003DMG400044245, PGSC0003DMG400044248, PGSC0003DMG400044289, PGSC0003DMG400044589,
PGSC0003DMG400044600, PGSC0003DMG400044611, PGSC0003DMG400044626, PGSC0003DMG400044647, PGSC0003DMG400044662, PGSC0003DMG400044665, PGSC0003DMG400044829, PGSC0003DMG400044834, PGSC0003DMG400044845, PGSC0003DMG400044896, PGSC0003DMG400044907, PGSC0003DMG400044920, PGSC0003DMG400044927, PGSC0003DMG400044985, PGSC0003DMG400045080, PGSC0003DMG400045089, PGSC0003DMG400045122, PGSC0003DMG400045360, PGSC0003DMG400045458, PGSC0003DMG400045463, PGSC0003DMG400045519, PGSC0003DMG400045563, PGSC0003DMG400045567, PGSC0003DMG400045721, PGSC0003DMG400045777,
PGSC0003DMG400045818, PGSC0003DMG400045866, PGSC0003DMG400045873, PGSC0003DMG400045942, PGSC0003DMG400045968, PGSC0003DMG400046003, PGSC0003DMG400046013, PGSC0003DMG400046125, PGSC0003DMG400046188, PGSC0003DMG400046196, PGSC0003DMG400046205, PGSC0003DMG400046245, PGSC0003DMG400046250, PGSC0003DMG400046257, PGSC0003DMG400046272, PGSC0003DMG400046310, PGSC0003DMG400046362, PGSC0003DMG400046380, PGSC0003DMG400046382, PGSC0003DMG400046430, PGSC0003DMG400046455, PGSC0003DMG400046487, PGSC0003DMG400046489, PGSC0003DMG400046493, PGSC0003DMG400046577,
PGSC0003DMG400046603, PGSC0003DMG400046605, PGSC0003DMG400046700, PGSC0003DMG400046864, PGSC0003DMG400046868, PGSC0003DMG400046885, PGSC0003DMG400046895, PGSC0003DMG400046906, PGSC0003DMG400046950, PGSC0003DMG400046970, PGSC0003DMG400047032, PGSC0003DMG400047089, PGSC0003DMG400047143, PGSC0003DMG400047205, PGSC0003DMG400047258, PGSC0003DMG400047275, PGSC0003DMG400047291, PGSC0003DMG400047300, PGSC0003DMG400047308, PGSC0003DMG400047334, PGSC0003DMG401000094, PGSC0003DMG401000410, PGSC0003DMG401000515, PGSC0003DMG401000567, PGSC0003DMG401002229,
PGSC0003DMG401002553, PGSC0003DMG401002701, PGSC0003DMG401003893, PGSC0003DMG401003937, PGSC0003DMG401004120, PGSC0003DMG401004716, PGSC0003DMG401005575, PGSC0003DMG401006600, PGSC0003DMG401006791, PGSC0003DMG401007871, PGSC0003DMG401008383, PGSC0003DMG401010449, PGSC0003DMG401010492, PGSC0003DMG401011224, PGSC0003DMG401013916, PGSC0003DMG401015043, PGSC0003DMG401016214, PGSC0003DMG401016602, PGSC0003DMG401016632, PGSC0003DMG401017380, PGSC0003DMG401019602, PGSC0003DMG401019682, PGSC0003DMG401020324, PGSC0003DMG401020339, PGSC0003DMG401021841,
PGSC0003DMG401022603, PGSC0003DMG401022784, PGSC0003DMG401023866, PGSC0003DMG401024074, PGSC0003DMG401024284, PGSC0003DMG401024742, PGSC0003DMG401024894, PGSC0003DMG401026974, PGSC0003DMG401028532, PGSC0003DMG401028565, PGSC0003DMG401028586, PGSC0003DMG401029354, PGSC0003DMG401029470, PGSC0003DMG401029508, PGSC0003DMG401030323, PGSC0003DMG401030580, PGSC0003DMG401030595, PGSC0003DMG401030805, PGSC0003DMG401032547, PGSC0003DMG402000306, PGSC0003DMG402000796, PGSC0003DMG402000916, PGSC0003DMG402001381, PGSC0003DMG402002024, PGSC0003DMG402002635,
PGSC0003DMG402003005, PGSC0003DMG402004358, PGSC0003DMG402004870, PGSC0003DMG402006492, PGSC0003DMG402006646, PGSC0003DMG402007871, PGSC0003DMG402007955, PGSC0003DMG402008383, PGSC0003DMG402008678, PGSC0003DMG402009603, PGSC0003DMG402010071, PGSC0003DMG402010449, PGSC0003DMG402010480, PGSC0003DMG402011224, PGSC0003DMG402012456, PGSC0003DMG402015009, PGSC0003DMG402016602, PGSC0003DMG402016926, PGSC0003DMG402016933, PGSC0003DMG402017566, PGSC0003DMG402017754, PGSC0003DMG402018475, PGSC0003DMG402019187, PGSC0003DMG402019255, PGSC0003DMG402020473,
PGSC0003DMG402021510, PGSC0003DMG402022041, PGSC0003DMG402022150, PGSC0003DMG402023991, PGSC0003DMG402024038, PGSC0003DMG402024041, PGSC0003DMG402024871, PGSC0003DMG402025150, PGSC0003DMG402025647, PGSC0003DMG402026306, PGSC0003DMG402027166, PGSC0003DMG402027859, PGSC0003DMG402027913, PGSC0003DMG402028027, PGSC0003DMG402028588, PGSC0003DMG403005729, PGSC0003DMG403012406, PGSC0003DMG403013914, RBCS, SKT3, STWAAEIRD

Regulon: PGSC0003DMG400011243 targets
